Glycogen biosynthesis in Spelaeicoccus albus

Class: Glycan biosynthesis. Proteins placed by automatic annotation (unreviewed entries).

Member: glucose-1-phosphate adenylyltransferase (EC 2.7.7.27). Genes: glgC (BJY26_000332, A0A7Z0CZ67)
  alpha-D-glucose 1-phosphate + ATP + H(+) = ADP-alpha-D-glucose + diphosphate [RHEA:12120]
Member: maltokinase (EC 2.7.1.175). Genes: glgB (BJY26_001733, A0A7Z0D218)
  D-maltose + ATP = alpha-maltose 1-phosphate + ADP + H(+) [RHEA:31915]
